Vesicle trafficking > exocytic trafficking > secretory vesicle trafficking > ECHIDNA-YIP trafficking complex > component ECHIDNA
Arabidopsis thaliana, MapMan bin assignment (PLAZA 5.0)

Identifier: 22.5.3.2.1
Parent bin: Vesicle trafficking > exocytic trafficking > secretory vesicle trafficking > ECHIDNA-YIP trafficking complex

Genes assigned to this bin (1):
- AT1G09330 (golgi apparatus membrane protein-like protein ECHIDNA protein)
